Organism: Carica papaya
Source: PapayaCyc enzyme list, placed on PMN pathways by enzyme name (computationally predicted pathway/genome database)

Steps:
1. ATP + acetyl-CoA + hydrogen carbonate => ADP + phosphate + malonyl-CoA + H+ (EC 6.4.1.2)
   enzyme: acetyl-CoA carboxylase, encoded by EVM.TU.SUPERCONTIG_336.10, EVM.TU.SUPERCONTIG_0.171, EVM.TU.SUPERCONTIG_56.107, EVM.TU.SUPERCONTIG_115.27, EVM.TU.SUPERCONTIG_120.42, EVM.TU.SUPERCONTIG_123.26, EVM.TU.SUPERCONTIG_66.90, EVM.TU.SUPERCONTIG_14.162, EVM.TU.SUPERCONTIG_18.229
2. malonyl-CoA + a soluble [acyl-carrier protein] => coenzyme A + a malonyl-[acp] (EC 2.3.1.39)
   enzyme: [acyl-carrier-protein] S-malonyltransferase, encoded by EVM.TU.SUPERCONTIG_2.364
   follows step 8, 7, 3
3. an acetyl-[acp] + a malonyl-[acp] + H+ => a soluble [acyl-carrier protein] + an acetoacetyl-[acp] + CO2 (EC 2.3.1.41, 2.3.1.179)
   no enzyme is linked to this step in the database
4. an acetoacetyl-[acp] + NADPH + H+ => a (3R)-3-hydroxybutanoyl-[acp] + NADP+ (EC 1.1.1.100)
   no enzyme is linked to this step in the database
5. a (3R)-3-hydroxybutanoyl-[acp] => H2O + a (2E)-but-2-enoyl-[acp] (EC 4.2.1.59)
   no enzyme is linked to this step in the database
6. a (2E)-but-2-enoyl-[acp] + NADPH + H+ => a butanoyl-[acp] + NADP+ (EC 1.3.1.39, 1.3.1.10)
   no enzyme is linked to this step in the database
7. a butanoyl-[acp] + a malonyl-[acp] + H+ => a 3-oxohexanoyl-[acp] + CO2 + a soluble [acyl-carrier protein] (EC 2.3.1.179, 2.3.1.41)
   no enzyme is linked to this step in the database
   follows step 2
8. a 3-oxohexanoyl-[acp] + 2 NADPH + 3 H+ + a malonyl-[acp] => a 3-oxooctanoyl-[acp] + 2 NADP+ + H2O + CO2 + a soluble [acyl-carrier protein]
   no enzyme is linked to this step in the database
   follows step 2
9. a 3-oxooctanoyl-[acp] + 2 NADPH + 2 H+ => an octanoyl-[acp] + 2 NADP+ + H2O
   no enzyme is linked to this step in the database

Genes (10): EVM.TU.SUPERCONTIG_336.10, EVM.TU.SUPERCONTIG_0.171, EVM.TU.SUPERCONTIG_56.107, EVM.TU.SUPERCONTIG_115.27, EVM.TU.SUPERCONTIG_120.42, EVM.TU.SUPERCONTIG_123.26, EVM.TU.SUPERCONTIG_66.90, EVM.TU.SUPERCONTIG_14.162, EVM.TU.SUPERCONTIG_18.229, EVM.TU.SUPERCONTIG_2.364

Pathway name: octanoyl-[acyl-carrier protein] biosynthesis (mitochondria, yeast)

Identifier: PWY-7388
Synonyms: octanoyl-ACP biosynthesis (mitochondria, yeast)
Pathway class: Fatty Acid Biosynthesis
Evidence in the reference record: computational
